Organism: Sutcliffiella cohnii DSM 6307, genome GCF_002250055.1 (Bacilli); 8 of 12 orthologous groups of one pathway present.

- ribA, GTP cyclohydrolase II (COG0807; EC 3.5.4.25): BC6307_RS08765 (WP_066411738.1, 245 aa), BC6307_RS13960 (WP_066418617.1, 400 aa), BC6307_RS19050 (WP_066417861.1, 249 aa)
- ArfB, 2-amino-5-formylamino-6-ribosylaminopyrimidin-4-one 5'-monophosphate deformylase (COG1402; EC 3.5.1.102): BC6307_RS06575 (WP_066417129.1, 269 aa)
- RibD1, Diaminohydroxyphosphoribosylaminopyrimidine deaminase (COG0117; EC 3.5.4.26): BC6307_RS13970 (WP_066418625.1, 365 aa)
- RibD2, 5-amino-6-(5-phosphoribosylamino)uracil reductase (COG1985; EC 1.1.1.193): BC6307_RS13970 (WP_066418625.1, 365 aa)
- RibB, 3,4-dihydroxy-2-butanone 4-phosphate synthase (COG0108; EC 4.1.99.12): BC6307_RS13960 (WP_066418617.1, 400 aa)
- RibE, 6,7-dimethyl-8-ribityllumazine synthase (COG0054; EC 2.5.1.78): BC6307_RS13955 (WP_066418615.1, 154 aa)
- RibC, Riboflavin synthase (COG0307; EC 2.5.1.9): BC6307_RS13965 (WP_066418622.1, 217 aa)
- RibF1, FAD synthase (COG0196; EC 2.7.7.2): BC6307_RS12415 (WP_066413264.1, 316 aa)
Not found in this genome: gch3 (COG2429), RibCA (COG1731), RifK (COG1339), RibL (COG0615)

Pathway or system: Riboflavin/FAD biosynthesis.
